One subsystem of AGORA2 Bradyrhizobium yuanmingense BR3267, a genome-scale metabolic model of Bradyrhizobium yuanmingense BR3267, version 2.01: 27 reactions and 44 genes.

1. alcohol dehydrogenase (ethanol), EC 1.1.1.1, 1.1.1.71
   Ethanol + NAD+ <-> Acetaldehyde + H+ + NADH  (cytosol)
   Genes: AOQ72_RS28020 or AOQ72_RS19140 or AOQ72_RS12950 or AOQ72_RS30665 or AOQ72_RS23775 or AOQ72_RS21360 or AOQ72_RS07295

2. Aldehyde Dehydrogenase (Acetaldehyde, NAD), EC 1.2.1.3, 1.2.1.5
   Acetaldehyde + H2O + NAD+ -> Acetate + 2 H+ + NADH  (cytosol)
   Genes: AOQ72_RS18890 or AOQ72_RS09085 or AOQ72_RS32690 or AOQ72_RS00090 or AOQ72_RS06635 or AOQ72_RS26365

3. Acetyl Coenzyme A Synthetase, EC 6.2.1.1
   Acetate + ATP + CoA -> Acetyl-CoA + AMP + Diphosphate  (cytosol)
   Genes: AOQ72_RS14390 or AOQ72_RS00565 or AOQ72_RS23155 or AOQ72_RS18570

4. pyruvate dehydrogenase (dihydrolipoamide) reversible, EC 2.3.1.12
   S-Acetyldihydrolipoamide + CoA <-> Acetyl-CoA + dihydrolipoamide  (cytosol)
   Genes: AOQ72_RS32715 or AOQ72_RS36625

5. pyruvate dehydrogenase (dihydrolipoamide dehydrogenase), EC 1.8.1.4
   dihydrolipoamide + NAD+ -> H+ + lipoamide + NADH  (cytosol)
   Genes: AOQ72_RS11430 or AOQ72_RS05660 or AOQ72_RS32725

6. aldehyde dehydrogenase D glyceraldehyde NAD
   D-Glyceraldehyde + H2O + NAD+ -> D-glycerate + 2 H+ + NADH  (cytosol)
   Genes: AOQ72_RS00090 or AOQ72_RS32690 or AOQ72_RS06635 or AOQ72_RS26365 or AOQ72_RS18890 or AOQ72_RS09085

7. Enolase, EC 4.2.1.11
   D-Glycerate 2-phosphate <-> H2O + Phosphoenolpyruvate  (cytosol)
   Genes: AOQ72_RS35445

8. Pyruvate Kinase, EC 2.7.1.40
   ADP + H+ + Phosphoenolpyruvate -> ATP + Pyruvate  (cytosol)
   Genes: AOQ72_RS16750

9. L-Lactate Dehydrogenase, EC 1.1.1.27
   L-lactate + NAD+ <-> H+ + NADH + Pyruvate  (cytosol)
   Genes: AOQ72_RS35335 or AOQ72_RS14190

10. Pyruvate,phosphate dikinase., EC 2.7.9.1
   ATP + phosphate + Pyruvate -> AMP + H+ + Phosphoenolpyruvate + Diphosphate  (cytosol)
   Genes: AOQ72_RS04205

11. Fructose-Bisphosphate Aldolase, EC 4.1.2.13
   D-Fructose 1,6-bisphosphate <-> Dihydroxyacetone phosphate + Glyceraldehyde 3-phosphate  (cytosol)
   Genes: (AOQ72_RS17250 or AOQ72_RS08240) or AOQ72_RS17255

12. Triose-Phosphate Isomerase, EC 5.3.1.1
   Dihydroxyacetone phosphate <-> Glyceraldehyde 3-phosphate  (cytosol)
   Genes: AOQ72_RS35370

13. Glyceraldehyde-3-Phosphate Dehydrogenase, EC 1.2.1.12, 1.2.1.59
   Glyceraldehyde 3-phosphate + NAD+ + phosphate <-> 3-Phospho-D-glyceroyl phosphate + H+ + NADH  (cytosol)
   Genes: AOQ72_RS17240

14. Acylphosphatase, EC 3.6.1.7
   3-Phospho-D-glyceroyl phosphate + H2O -> 3-Phospho-D-glycerate + H+ + phosphate  (cytosol)
   Genes: AOQ72_RS10705 or AOQ72_RS11065 or AOQ72_RS29705

15. Phosphoglycerate Kinase, EC 2.7.2.3
   3-Phospho-D-glycerate + ATP <-> 3-Phospho-D-glyceroyl phosphate + ADP  (cytosol)
   Genes: AOQ72_RS17245

16. D-Glyceraldehyde-3-phosphate:NADP+ oxidoreductase(phosphorylating), EC 1.2.1.13, 1.2.1.59
   Glyceraldehyde 3-phosphate + NADP+ + phosphate <-> 3-Phospho-D-glyceroyl phosphate + H+ + NADPH  (cytosol)
   Genes: AOQ72_RS17240

17. Phosphoglycerate Mutase, EC 5.4.2.1, 5.4.2.11, 5.4.2.12
   D-Glycerate 2-phosphate <-> 3-Phospho-D-glycerate  (cytosol)
   Genes: AOQ72_RS35720

18. Fructose-Bisphosphatase, EC 3.1.3.11
   D-Fructose 1,6-bisphosphate + H2O -> D-Fructose 6-phosphate + phosphate  (cytosol)
   Genes: AOQ72_RS24900 or AOQ72_RS08255

19. beta-D-Glucose 6-phosphate ketol-isomerase, EC 5.3.1.9
   beta-D-glucose 6-phosphate <-> D-Fructose 6-phosphate  (cytosol)
   Genes: AOQ72_RS02170

20. Glucose-6-Phosphate Isomerase, EC 5.3.1.9
   D-Glucose 6-phosphate <-> D-Fructose 6-phosphate  (cytosol)
   Genes: AOQ72_RS02170

21. aldose 1-epimerase (glucose), reversible, EC 5.1.3.3
   beta D-glucose <-> D-glucose  (cytosol)
   Genes: AOQ72_RS32095

22. Hexokinase (D-Glucose:ATP), EC 2.7.1.1, 2.7.1.2
   ATP + D-glucose -> ADP + D-Glucose 6-phosphate + H+  (cytosol)
   Genes: AOQ72_RS26025

23. alpha-D-Glucose 6-phosphate ketol-isomerase, EC 5.3.1.9
   D-Glucose 6-phosphate <-> beta-D-glucose 6-phosphate  (cytosol)
   Genes: AOQ72_RS02170

24. phosphoglucomutase, EC 5.4.2.2
   beta D-Glucose 1-phosphate <-> beta-D-glucose 6-phosphate  (cytosol)
   Genes: AOQ72_RS03665

25. Phosphoglucomutase, EC 5.4.2.2, 5.4.2.5, 5.4.2.8
   D-Glucose 1-phosphate <-> D-Glucose 6-phosphate  (cytosol)

26. glucose-1-phosphate adenylyltransferase, EC 2.7.7.27
   ATP + D-Glucose 1-phosphate + H+ -> ADP alpha-D-glucoside(2-) + Diphosphate  (cytosol)
   Genes: unknown gene and AOQ72_RS04735

27. ATPD-glucose 6-phosphotransferase, EC 2.7.1.1
   ATP + beta D-glucose -> ADP + beta-D-glucose 6-phosphate + H+  (cytosol)
   Genes: AOQ72_RS26025

Genes: AOQ72_RS14390, AOQ72_RS00565, AOQ72_RS23155, AOQ72_RS18570, AOQ72_RS10705, AOQ72_RS11065, AOQ72_RS29705, AOQ72_RS28020, AOQ72_RS19140, AOQ72_RS12950, AOQ72_RS30665, AOQ72_RS23775, AOQ72_RS21360, AOQ72_RS07295, AOQ72_RS18890, AOQ72_RS09085, AOQ72_RS32690, AOQ72_RS00090, AOQ72_RS06635, AOQ72_RS26365, AOQ72_RS35445, AOQ72_RS17250, AOQ72_RS08240, AOQ72_RS17255, AOQ72_RS24900, AOQ72_RS08255, AOQ72_RS02170, AOQ72_RS32095, AOQ72_RS17240, AOQ72_RS04735, AOQ72_RS26025, AOQ72_RS35335, AOQ72_RS14190, AOQ72_RS32715, AOQ72_RS36625, AOQ72_RS11430, AOQ72_RS05660, AOQ72_RS32725, AOQ72_RS17245, AOQ72_RS35720, AOQ72_RS03665, AOQ72_RS04205, AOQ72_RS16750, AOQ72_RS35370

Subsystem: Glycolysis/gluconeogenesis